Ligand: Pag.A08G000359.6.v3.1
Organism: Populus alba x Populus glandulosa

Receptors in cell-cell communication lists:
1. Pag.A02G001982.2.v3.1: listed by PlantPhoneDB; from orthologs
2. Pag.A02G001982.3.v3.1: listed by PlantPhoneDB; from orthologs
3. Pag.A02G002011.1.v3.1: listed by PlantPhoneDB; from orthologs
4. Pag.A10G000540.3.v3.1: listed by PlantPhoneDB; from orthologs
5. Pag.A10G000540.4.v3.1: listed by PlantPhoneDB; from orthologs
6. Pag.A10G001393.1.v3.1: listed by PlantPhoneDB; from orthologs
7. Pag.B01G000481.1.v3.1: listed by PlantPhoneDB; from orthologs
8. Pag.B01G000481.2.v3.1: listed by PlantPhoneDB; from orthologs
9. Pag.B01G000494.1.v3.1: listed by PlantPhoneDB; from orthologs
10. Pag.B05G001361.1.v3.1: listed by PlantPhoneDB; from orthologs
11. Pag.B06G002012.1.v3.1: listed by PlantPhoneDB; from orthologs
12. Pag.B10G000835.9.v3.1: listed by PlantPhoneDB; from orthologs